4 hydroxyphenylacetate catabolism in Pedosphaera parvula Ellin514
Subsystem of EMBL GEMs Pedosphaera parvula Ellin514, a genome-scale metabolic model of Pedosphaera parvula Ellin514. It holds 3 reactions and 2 genes.
The model file names no subsystems; reactions are grouped by the subsystem or pathway that their identifiers have in BiGG, VMH, KEGG or MetaCyc, so a group may be only a fragment of its pathway.

- 5-Carboxymethyl-2-hydroxymuconate → 5-Carboxy-2-oxohept-3-enedioate in the cytosol. 5 carboxymethyl 2 hydroxymuconate delta isomerase (EC 5.3.3.10), encoded by WP_007418737.1.
- H+ + 5-Carboxy-2-oxohept-3-enedioate → CO2 + 2-Hydroxyhepta-2-4-dienedioate in the cytosol. 5 carboxy 2 oxohept 3 enedioate decarboxylation, encoded by WP_007417246.1.
- O2 + 3-4-Dihydroxyphenylacetate → H+ + 2-Hydroxy-5-carboxymethylmuconate-Semialdehyde in the cytosol. 3 4 dihydroxyphenylacetate 2 3 dioxygenase (EC 1.13.11.15), no gene assigned.